Organism: Legionella antarctica. Proteins placed by automatic annotation (unreviewed entries).

Other members. Genes: TUM19329_27170 (A0A6F8T8Q1)

Pathway: isopentenyl diphosphate biosynthesis via mevalonate pathway (isoprenoid biosynthesis) in Legionella antarctica.
